Lipid metabolism > glycerolipid metabolism > glycerolipid degradation > phospholipase activities > phospholipase A2 activities
Oryza sativa Japonica Group, MapMan bin assignment (MapMan store resource 541)

Identifier: 5.2.10.2.2
Parent bin: Lipid metabolism > glycerolipid metabolism > glycerolipid degradation > phospholipase activities
Child terms with annotated genes: Lipid metabolism > glycerolipid metabolism > glycerolipid degradation > phospholipase activities > phospholipase A2 activities > phospholipase A2 (sPLA2) (3); Lipid metabolism > glycerolipid metabolism > glycerolipid degradation > phospholipase activities > phospholipase A2 activities > phospholipase A2 (pPLA2-I) (1); Lipid metabolism > glycerolipid metabolism > glycerolipid degradation > phospholipase activities > phospholipase A2 activities > phospholipase A2 (pPLA2-II) (10); Lipid metabolism > glycerolipid metabolism > glycerolipid degradation > phospholipase activities > phospholipase A2 activities > phospholipase A2 (pPLA2-III) (5)

Lipid metabolism > glycerolipid metabolism > glycerolipid degradation > phospholipase activities > phospholipase A2 activities > phospholipase A2 (sPLA2) (3):
LOC4331254, LOC107276155, LOC4333862

Lipid metabolism > glycerolipid metabolism > glycerolipid degradation > phospholipase activities > phospholipase A2 activities > phospholipase A2 (pPLA2-I) (1):
LOC9270956

Lipid metabolism > glycerolipid metabolism > glycerolipid degradation > phospholipase activities > phospholipase A2 activities > phospholipase A2 (pPLA2-II) (10):
LOC4347298, LOC9270993, LOC4345425, LOC107275620, LOC4345832, LOC4345833, LOC4325111, LOC4345831, LOC4350912, LOC4333030

Lipid metabolism > glycerolipid metabolism > glycerolipid degradation > phospholipase activities > phospholipase A2 activities > phospholipase A2 (pPLA2-III) (5):
LOC4334333, LOC4352770, LOC4342389, LOC4333539, LOC4332284
